# Biosynthesis of various plant secondary metabolites - Methyloversatilis sp. RAC08
KEGG pathway metr00999
Organism: Methyloversatilis sp. RAC08 (Prokaryotes > Bacteria > Betaproteobacteria > Methyloversatilis)
Derived from the reference map by orthology, which does not show that the pathway is active here.
Class: Metabolism > Biosynthesis of other secondary metabolites

Reactions
- L-Methionine => S-Adenosyl-L-methionine. Orthophosphate + Diphosphate + S-Adenosyl-L-methionine <=> ATP + L-Methionine + H2O (R00177, EC 2.5.1.6). Catalysed by S-adenosylmethionine synthetase: metK (BSY238_1499).
- 3-Dehydroshikimate => 3,5-Dehydroshikimate. 3-Dehydroshikimate + NADP+ <=> 3,5-Dehydroshikimate + NADPH + H+ (R12885, EC 1.1.1.25). Catalysed by shikimate dehydrogenase: aroE (BSY238_1507).
